One subsystem of EMBL GEMs unicellular cyanobacterium SU2, a genome-scale metabolic model of unicellular cyanobacterium SU2: 10 reactions and 13 genes.
The model file names no subsystems; reactions are grouped by the subsystem or pathway that their identifiers have in BiGG, VMH, KEGG or MetaCyc, so a group may be only a fragment of its pathway.

1. Aspartate kinase, EC 2.7.2.4
   L-Aspartate + ATP <=> 4-Phospho-L-aspartate + ADP  (cytosol)
   Genes: WP_085434792.1

2. L-allo-threonine dehydrogenase, EC 1.1.1.381
   L-Allo-threonine + Nicotinamide adenine dinucleotide phosphate <=> L-2-Amino-3-oxobutanoate + H+ + Nicotinamide adenine dinucleotide phosphate - reduced  (cytosol)
   Genes: WP_085434728.1

3. Diaminopimelate epimerase, EC 5.1.1.7
   LL-2,6-Diaminoheptanedioate <=> Meso-2,6-Diaminoheptanedioate  (cytosol)
   Genes: WP_085435948.1

4. Diaminopimelate decarboxylase, EC 4.1.1.20
   Meso-2,6-Diaminoheptanedioate + H+ => CO2 + L-Lysine  (cytosol)
   Genes: WP_085433909.1 or WP_085435344.1

5. Lysine decarboxylase, EC 4.1.1.18
   H+ + L-Lysine => 1,5-Diaminopentane + CO2  (cytosol)
   Genes: WP_085433001.1

6. Dihydrodipicolinate synthase
   L-Aspartate 4-semialdehyde + Pyruvate => 2,3-Dihydrodipicolinate + H+ + 2 H2O  (cytosol)
   Genes: WP_085433296.1

7. Dihydrodipicolinate reductase (NADPH), EC 1.3.1.26
   2,3-Dihydrodipicolinate + H+ + Nicotinamide adenine dinucleotide phosphate - reduced => Nicotinamide adenine dinucleotide phosphate + 2,3,4,5-Tetrahydrodipicolinate  (cytosol)
   Genes: WP_085433219.1

8. Homoserine kinase, EC 2.7.1.39
   ATP + L-Homoserine => ADP + H+ + O-Phospho-L-homoserine  (cytosol)
   Genes: WP_085435665.1

9. Threonine synthase, EC 4.2.3.1
   H2O + O-Phospho-L-homoserine => Phosphate + L-Threonine  (cytosol)
   Genes: WP_085434005.1 or WP_085435581.1

10. Succinyldiaminopimelate transaminase, EC 2.6.1.17
   2-Oxoglutarate + N-Succinyl-LL-2,6-diaminoheptanedioate <=> L-Glutamate + N-Succinyl-2-L-amino-6-oxoheptanedioate  (cytosol)
   Genes: WP_085433153.1 or WP_085434186.1

Genes: WP_085434792.1, WP_085434728.1, WP_085433909.1, WP_085435344.1, WP_085435948.1, WP_085433219.1, WP_085433296.1, WP_085435665.1, WP_085433001.1, WP_085433153.1, WP_085434186.1, WP_085434005.1, WP_085435581.1

Subsystem: Threonine and Lysine Metabolism